superpathway of isoleucine and valine biosynthesis

Organism: Musa acuminata
Source: BananaCyc enzyme list, placed on PMN pathways by enzyme name (computationally predicted pathway/genome database)

Steps:
[L-valine biosynthesis]
1. H+ + 2 pyruvate => (S)-2-acetolactate + CO2 (EC 2.2.1.6; ACETOLACTSYN-RXN)
   enzyme: acetolactate synthase, encoded by MA10_G11980, MA06_G14010, MA06_G18100, MA06_G30380
2. (S)-2-acetolactate + NADPH + H+ => (2R)-2,3-dihydroxy-3-methylbutanoate + NADP+ (EC 1.1.1.86; ACETOLACTREDUCTOISOM-RXN)
   enzyme: (2R)-2,3-dihydroxy-3-methylbutanoate:NADP+ oxidoreductase (isomerizing), encoded by MA06_G24910, MA03_G33290, MA07_G25890
3. (2R)-2,3-dihydroxy-3-methylbutanoate => 3-methyl-2-oxobutanoate + H2O (EC 4.2.1.9; DIHYDROXYISOVALDEHYDRAT-RXN)
   enzyme: 2,3-dihydroxy-isovalerate dehydratase, encoded by MA04_G05510
4. L-glutamate + 3-methyl-2-oxobutanoate <=> L-valine + 2-oxoglutarate (EC 2.6.1.42; BRANCHED-CHAINAMINOTRANSFERVAL-RXN)
   no enzyme is linked to this step in the database
[L-isoleucine biosynthesis I (from threonine)]
5. L-threonine => (Z)-2-aminobutenoate + H2O (RXN-15122)
   enzyme: threonine deaminase, encoded by MA05_G15020, MA05_G15040, MA08_G03130, MA04_G18180, MA04_G18190, MA09_G25910
6. (Z)-2-aminobutenoate => 2-iminobutanoate (RXN-15121; spontaneous)
7. 2-iminobutanoate + H2O => 2-oxobutanoate + ammonium (EC 3.5.99.10; RXN-15123; spontaneous)
   follows step 5
8. H+ + pyruvate + 2-oxobutanoate => (S)-2-aceto-2-hydroxybutanoate + CO2 (EC 2.2.1.6; ACETOOHBUTSYN-RXN)
   no enzyme is linked to this step in the database
   follows step 5
9. H+ + (S)-2-aceto-2-hydroxybutanoate + NADPH => (R)-2,3-dihydroxy-3-methylpentanoate + NADP+ (EC 1.1.1.86; ACETOOHBUTREDUCTOISOM-RXN)
   no enzyme is linked to this step in the database
10. (R)-2,3-dihydroxy-3-methylpentanoate => (3S)-3-methyl-2-oxopentanoate + H2O (EC 4.2.1.9; DIHYDROXYMETVALDEHYDRAT-RXN)
   no enzyme is linked to this step in the database
11. L-glutamate + (3S)-3-methyl-2-oxopentanoate => L-isoleucine + 2-oxoglutarate (EC 2.6.1.42; BRANCHED-CHAINAMINOTRANSFERILEU-RXN)
   no enzyme is linked to this step in the database

Genes (14): MA10_G11980, MA06_G14010, MA06_G18100, MA06_G30380, MA06_G24910, MA03_G33290, MA07_G25890, MA04_G05510, MA05_G15020, MA05_G15040, MA08_G03130, MA04_G18180, MA04_G18190, MA09_G25910

Identifier: ILE-VAL-PWY
Pathway class: Amino acid families
Sub-pathways: L-isoleucine biosynthesis I (from threonine); L-valine biosynthesis
Evidence in the reference record: computational
